Organism: Brachypodium distachyon
Source: MapMan bin assignment (PLAZA 5.0)

Genes assigned to this bin (1):
- LOC100824474 (zinc finger CCCH domain-containing protein 46)

MapMan bin: Protein translocation > nucleus > nucleocytoplasmic transport > nuclear pore complex (NPC) > cytoplasmic filaments > nucleoporin (CG1)
Identifier: 23.5.1.1.7.2
Parent bin: Protein translocation > nucleus > nucleocytoplasmic transport > nuclear pore complex (NPC) > cytoplasmic filaments
